5-phospho-alpha-D-ribose 1-diphosphate biosynthesis in Rothia amarae

Class: Metabolic intermediate biosynthesis. Proteins placed by automatic annotation (unreviewed entries).

Sub-pathway: 5-phospho-alpha-D-ribose 1-diphosphate from D-ribose 5-phosphate (route I)
Step 1 of 1: ribose-phosphate diphosphokinase (EC 2.7.6.1). Genes: prs (IDM48_08745, A0A7H2BIG6)
  D-ribose 5-phosphate + ATP = 5-phospho-alpha-D-ribose 1-diphosphate + AMP + H(+) [RHEA:15609]
